Hexose metabolism in Lysinibacillus telephonicus

Class: Carbohydrate metabolism. Proteins placed by automatic annotation (unreviewed entries).

Member: aldose 1-epimerase (EC 5.1.3.3). Genes: EKG35_04040 (A0A3S0J4Z0)
  alpha-D-glucose = beta-D-glucose [RHEA:10264]
